Organism: Candidatus Methylopumilus planktonicus. Proteins placed by automatic annotation (unreviewed entries).

Sub-pathway: dUMP from dCTP (dUTP route)
Step 1 of 2: dCTP deaminase (EC 3.5.4.13). Genes: dcd (BN1208_0648, A0A0D6EVQ9)
  dCTP + H2O + H(+) = dUTP + NH4(+) [RHEA:22680]
Step 2 of 2: dUTP diphosphatase (EC 3.6.1.23). Genes: dut (BN1208_0241, A0A0D6ETQ1)
  dUTP + H2O = dUMP + diphosphate + H(+) [RHEA:10248]

Pathway: dUMP biosynthesis (pyrimidine metabolism) in Candidatus Methylopumilus planktonicus.
